ornithine-citrulline shuttle

Organism: Boechera stricta
Source: BstrictaCyc enzyme list, placed on PMN pathways by enzyme name (computationally predicted pathway/genome database)

Identifier: PWY-7060
Pathway class: Photosynthesis
Linked pathways: CO2 -> Calvin-Benson-Bassham cycle

Summary (from the reference record of this pathway):
In plants photorespiratory glycine oxidation in leaf mitochondria yields ammonia in large amounts. The excessive amount of cytotoxic ammonia inside mitochondria is refixed into glutamate in the chloroplasts [PMID 19555410] since the critical enzyme glutamate synthase (GOGAT) is exclusively located in the chloroplasts. However our knowledge about how ammonia is shuffled from mitochondria into chloroplasts is incomplete. The original thoughts are that ammonia itself is either actively or passively transported into chloroplasts and it is in the chloroplasts where ammonia is refixed. Two other proposals emerged since the discovery of a mitochondrial localized glutamine synthase which suggested that ammonia is refixed into glutamine within mitochondria [PMID 15273293] and transported, in the form of either glutamine [PMID 16143558] or citrulline [PMID 15273293, 8278506] into chloroplasts thereafter. In the form of citrulline, the ornithine-citrulline shuttle not only transfers ammonia from mitochondria to chloroplasts, it also simultaneously transfers one molecule of CO2 that is released from photorespiration back into chloroplasts for refixation. However, this proposed dual-functional shuttle comes with an energy cost. Comparing to the conventional proposal of direct ammonia transfer, it would consume two additional molecules of ATP. On the other hand, the glutamine-glutamate shuttle although only transfers ammonia would not cost any additional energy [PMID 16143558]. Up to date, there is not enough evidence to distinguish which one(s) of the three scenarios operate in vivo.

Reaction steps:
1. ammonium + L-glutamate + ATP => H+ + L-glutamine + ADP + phosphate (EC 6.3.1.2; GLUTAMINESYN-RXN)
   enzyme: glutamine synthetase, encoded by Bostr.19424s0888, Bostr.9638s0080, Bostr.11793s0072, Bostr.26959s0298, Bostr.29044s0054, Bostr.25219s0551, Bostr.2902s0394
2. 2 ATP + L-glutamine + hydrogen carbonate + H2O => L-glutamate + carbamoyl phosphate + 2 ADP + phosphate + 2 H+ (EC 6.3.5.5; CARBPSYN-RXN)
   enzyme: carbamoyl phosphate synthetase, encoded by Bostr.19424s0855, Bostr.15697s0285, Bostr.0556s0455, Bostr.30057s0073
3. L-ornithine + carbamoyl phosphate <=> H+ + L-citrulline + phosphate (EC 2.1.3.3; ORNCARBAMTRANSFER-RXN)
   enzyme: ornithine carbamoyltransferase, encoded by Bostr.3288s0183, Bostr.22495s0010, Bostr.12659s0091
   follows step 8
4. L-citrulline [in] => L-citrulline [out] (TRANS-RXN-227)
   enzyme: arginine/citrulline exchanger, encoded by Bostr.20129s0524
5. L-citrulline [in] => L-citrulline [out] (TRANS-RXN-228)
   no enzyme is linked to this step in the database
6. H+ + L-citrulline + phosphate => L-ornithine + carbamoyl phosphate (EC 2.1.3.3; RXN-13482)
   no enzyme is linked to this step in the database
7. L-ornithine [in] => L-ornithine [out] (TRANS-RXN-229)
   no enzyme is linked to this step in the database
8. L-ornithine [in] => L-ornithine [out] (TRANS-RXN-230)
   enzyme: ornithine/ornithine exchanger, encoded by Bostr.20129s0524
9. carbamoyl phosphate + ADP + H2O + H+ <=> ammonium + hydrogen carbonate + ATP (EC 2.7.2.2; CARBAMATE-KINASE-RXN)
   enzyme: carbamate kinase, encoded by Bostr.19424s0855, Bostr.15697s0285, Bostr.0556s0455, Bostr.30057s0073
   follows step 6

Genes (15): Bostr.19424s0888, Bostr.9638s0080, Bostr.11793s0072, Bostr.26959s0298, Bostr.29044s0054, Bostr.25219s0551, Bostr.2902s0394, Bostr.19424s0855, Bostr.15697s0285, Bostr.0556s0455, Bostr.30057s0073, Bostr.3288s0183, Bostr.22495s0010, Bostr.12659s0091, Bostr.20129s0524
